L-isoleucine biosynthesis in Alkalibacterium subtropicum

Class: Amino-acid biosynthesis. Proteins placed by automatic annotation (unreviewed entries).

Sub-pathway: L-isoleucine from 2-oxobutanoate
Step 4 of 4: branched-chain-amino-acid transaminase (EC 2.6.1.42). Genes: SAMN04488102_105133 (A0A1I1IIX9)
  L-leucine + 2-oxoglutarate = 4-methyl-2-oxopentanoate + L-glutamate [RHEA:18321]
  L-isoleucine + 2-oxoglutarate = (S)-3-methyl-2-oxopentanoate + L-glutamate [RHEA:24801]
  L-valine + 2-oxoglutarate = 3-methyl-2-oxobutanoate + L-glutamate [RHEA:24813]
